Thiamine diphosphate biosynthesis in Arthrobacter alpinus

Class: Cofactor biosynthesis. Proteins placed by automatic annotation (unreviewed entries).

Sub-pathway: 4-amino-2-methyl-5-diphosphomethylpyrimidine from 5-amino-1-(5-phospho-D-ribosyl)imidazole
Step 2 of 3: hydroxymethylpyrimidine kinase (EC 2.7.1.49); phosphooxymethylpyrimidine kinase (EC 2.7.4.7). Genes: AOC05_07985 (A0A0M4QWH6)
  4-amino-5-hydroxymethyl-2-methylpyrimidine + ATP = 4-amino-2-methyl-5-(phosphooxymethyl)pyrimidine + ADP + H(+) [RHEA:23096]
  4-amino-2-methyl-5-(phosphooxymethyl)pyrimidine + ATP = 4-amino-2-methyl-5-(diphosphooxymethyl)pyrimidine + ADP [RHEA:19893]

Sub-pathway: thiamine phosphate from 4-amino-2-methyl-5-diphosphomethylpyrimidine and 4-methyl-5-(2-phosphoethyl)-thiazole
Step 1 of 1: thiamine phosphate synthase (EC 2.5.1.3). Genes: thiE (AOC05_11590, A0A0M4RS49)
  2-(2-carboxy-4-methylthiazol-5-yl)ethyl phosphate + 4-amino-2-methyl-5-(diphosphooxymethyl)pyrimidine + 2 H(+) = thiamine phosphate + CO2 + diphosphate [RHEA:47848]
  4-methyl-5-(2-phosphooxyethyl)-thiazole + 4-amino-2-methyl-5-(diphosphooxymethyl)pyrimidine + H(+) = thiamine phosphate + diphosphate [RHEA:22328]
  2-[(2R,5Z)-2-carboxy-4-methylthiazol-5(2H)-ylidene]ethyl phosphate + 4-amino-2-methyl-5-(diphosphooxymethyl)pyrimidine + 2 H(+) = thiamine phosphate + CO2 + diphosphate [RHEA:47844]

Sub-pathway: thiamine diphosphate from thiamine phosphate
Step 1 of 1: thiamine-phosphate kinase (EC 2.7.4.16). Genes: thiL (AOC05_09460, A0A0M4QWU3)
  thiamine phosphate + ATP = thiamine diphosphate + ADP [RHEA:15913]

Not placed at a step:
Member: pyridoxal kinase (EC 2.7.1.35). Genes: AOC05_16465 (A0A0M4QI11)
  pyridoxal + ATP = pyridoxal 5'-phosphate + ADP + H(+) [RHEA:10224]
Member: glycine oxidase (EC 1.4.3.19). Genes: AOC05_11585 (A0A0M4QZ95)
  glycine + O2 + H2O = glyoxylate + H2O2 + NH4(+) [RHEA:11532]
Member: thiazole synthase (EC 2.8.1.10). Genes: thiG (AOC05_11575, A0A0M3UH39)
  [ThiS sulfur-carrier protein]-C-terminal-Gly-aminoethanethioate + 2-iminoacetate + 1-deoxy-D-xylulose 5-phosphate = [ThiS sulfur-carrier protein]-C-terminal Gly-Gly + 2-[(2R,5Z)-2-carboxy-4-methylthiazol-5(2H)-ylidene]ethyl phosphate + 2 H2O + H(+) [RHEA:26297]
